One subsystem of Gut microbiome atlas model msp_0707, a genome-scale metabolic model of unclassified Clostridiales Family XIII. Incertae Sedis (metagenomic species pangenome msp_0707): 37 reactions.
The model file names no subsystems; reactions are grouped by the subsystem or pathway that their identifiers have in BiGG, VMH, KEGG or MetaCyc, so a group may be only a fragment of its pathway.

- ATP + Acetyl-CoA + H2CO3 ⇌ ADP + Phosphate + H+ + Malonyl-CoA in the cytosol. Acetyl-CoA:carbon-dioxide ligase (ADP-forming) (EC 6.4.1.2), no gene assigned.
- Malonyl-CoA + ACP ⇌ CoA + Malonyl-acyl-carrierprotein- in the cytosol. malonyl-ACP:[acyl-carrier-protein] transferase (EC 2.3.1.0, 2.3.1.39, 2.3.1.85, 2.3.1.86), no gene assigned.
- H+ + Octanoyl-ACP + Malonyl-acyl-carrierprotein- → CO2 + 3-oxodecanoyl-acp + ACP in the cytosol. Octanoyl-[acyl-carrier protein]:malonyl-[acyl-carrier-protein] (EC 2.3.1.41, 2.3.1.85, 2.3.1.86, 2.3.1.179, 2.3.1.180), no gene assigned.
- NADPH + H+ + 3-oxodecanoyl-acp → NADP + (R)-3-Hydroxydecanoyl-[acyl-carrier protein] in the cytosol. (3R)-3-Hydroxydecanoyl-[acyl-carrier-protein]:NADP+ oxidoreductase (EC 1.1.1.100, 2.3.1.85, 2.3.1.86), no gene assigned.
- (R)-3-Hydroxydecanoyl-[acyl-carrier protein] ⇌ H2O + (2E)-Decenoyl-[acp] in the cytosol. (3R)-3-Hydroxybutanoyl-[acyl-carrier-protein] hydro-lyase (EC 2.3.1.85, 2.3.1.86, 4.2.1.58, 4.2.1.60, 4.2.1.61), no gene assigned.
- NADH + H+ + (2E)-Decenoyl-[acp] → NAD + Decanoyl-ACP in the cytosol. Decanoyl-[acyl-carrier protein]:malonyl-CoA (EC 1.3.1.9, 2.3.1.86), no gene assigned.
- H+ + Decanoyl-ACP + Malonyl-acyl-carrierprotein- → CO2 + 3-oxododecanoyl-acp + ACP in the cytosol. Decanoyl-[acyl-carrier protein]:malonyl-[acyl-carrier-protein] (EC 2.3.1.41, 2.3.1.85, 2.3.1.86, 2.3.1.179, 2.3.1.180), no gene assigned.
- NADPH + H+ + 3-oxododecanoyl-acp → NADP + D-3-Hydroxydodecanoyl-[acp] in the cytosol. (3R)-3-Hydroxydodecanoyl-[acyl-carrier-protein]:NADP+ oxidoreductase (EC 1.1.1.100, 2.3.1.85, 2.3.1.86), no gene assigned.
- D-3-Hydroxydodecanoyl-[acp] ⇌ H2O + (2E)-Dodecenoyl-[acp] in the cytosol. (3R)-3-Hydroxybutanoyl-[acyl-carrier-protein] hydro-lyase (EC 2.3.1.85, 2.3.1.86, 4.2.1.58, 4.2.1.60, 4.2.1.61), no gene assigned.
- NADH + H+ + (2E)-Dodecenoyl-[acp] → NAD + Dodecanoyl-ACP in the cytosol. Dodecanoyl-[acyl-carrier protein]:malonyl-CoA (EC 1.3.1.9, 2.3.1.86), no gene assigned.
- H+ + Dodecanoyl-ACP + Malonyl-acyl-carrierprotein- → CO2 + 3-oxotetradecanoyl-acp + ACP in the cytosol. dodecanoyl-[acyl-carrier-protein]:malonyl-[acyl-carrier-protein] (EC 2.3.1.41, 2.3.1.85, 2.3.1.86, 2.3.1.179, 2.3.1.180), no gene assigned.
- NADPH + H+ + 3-oxotetradecanoyl-acp → NADP + HMA in the cytosol. (3R)-3-Hydroxytetradecanoyl-[acyl-carrier-protein]:NADP+ (EC 1.1.1.100, 2.3.1.85, 2.3.1.86), no gene assigned.
- HMA ⇌ H2O + (2E)-Tetradecenoyl-[acp] in the cytosol. (3R)-3-Hydroxypalmitoyl-[acyl-carrier-protein] hydro-lyase (EC 2.3.1.85, 2.3.1.86, 4.2.1.61), no gene assigned.
- NADH + H+ + (2E)-Tetradecenoyl-[acp] → NAD + Myristoyl-ACP in the cytosol. Tetradecanoyl-[acyl-carrier protein]:malonyl-CoA (EC 1.3.1.9, 2.3.1.86), no gene assigned.
- H+ + Myristoyl-ACP + Malonyl-acyl-carrierprotein- → CO2 + 3-oxohexadecanoyl-acp + ACP in the cytosol. Tetradecanoyl-[acyl-carrier protein]:malonyl-[acyl-carrier-protein] (EC 2.3.1.41, 2.3.1.85, 2.3.1.86, 2.3.1.179, 2.3.1.180), no gene assigned.
- NADPH + H+ + 3-oxohexadecanoyl-acp → NADP + R-3-hydroxypalmitoyl-acyl-carrierprotein- in the cytosol. (3R)-3-Hydroxypalmitoyl-[acyl-carrier-protein]:NADP+ oxidoreductase (EC 1.1.1.100, 2.3.1.85, 2.3.1.86), no gene assigned.
- R-3-hydroxypalmitoyl-acyl-carrierprotein- ⇌ H2O + (2E)-Hexadecenoyl-[acp] in the cytosol. (3R)-3-Hydroxypalmitoyl-[acyl-carrier-protein] hydro-lyase (EC 2.3.1.85, 2.3.1.86, 4.2.1.61), no gene assigned.
- NADH + H+ + (2E)-Hexadecenoyl-[acp] → NAD + hexadecanoyl-acp in the cytosol. Hexadecanoyl-[acyl-carrier protein]:malonyl-CoA (EC 1.3.1.9, 2.3.1.86), no gene assigned.
- H2O + Dodecanoyl-ACP → H+ + ddca + ACP in the cytosol. Dodecanoyl-[acyl-carrier-protein] hydrolase (EC 3.1.2.21, 3.1.2.14), no gene assigned.
- H2O + Decanoyl-ACP → H+ + Decanoate + ACP in the cytosol. fatty-acyl-ACP hydrolase (EC 3.1.2.14, 3.1.2.-), no gene assigned.
- H+ + Butyryl-ACP + Malonyl-acyl-carrierprotein- → CO2 + 3-Oxohexanoyl-[acp] + ACP in the cytosol. butyryl-[acyl-carrier protein]:malonyl-[acyl-carrier-protein] (EC 2.3.1.41, 2.3.1.85, 2.3.1.86, 2.3.1.179, 2.3.1.180), no gene assigned.
- NADPH + H+ + 3-Oxohexanoyl-[acp] → NADP + D-3-Hydroxyhexanoyl-[acp] in the cytosol. (3R)-3-Hydroxyhexanoyl-[acyl-carrier-protein]:NADP+ oxidoreductase (EC 1.1.1.100, 2.3.1.85, 2.3.1.86), no gene assigned.
- D-3-Hydroxyhexanoyl-[acp] ⇌ H2O + (2E)-Hexenoyl-[acp] in the cytosol. (3R)-3-Hydroxybutanoyl-[acyl-carrier-protein] hydro-lyase (EC 2.3.1.85, 2.3.1.86, 4.2.1.58), no gene assigned.
- NADH + H+ + (2E)-Hexenoyl-[acp] → NAD + Hexanoyl-ACP in the cytosol. Hexanoyl-[acyl-carrier protein]:malonyl-CoA (EC 1.3.1.9, 2.3.1.86), no gene assigned.
- H+ + Hexanoyl-ACP + Malonyl-acyl-carrierprotein- → CO2 + 3-oxooctanoyl-acp + ACP in the cytosol. hexanoyl-[acyl-carrier protein]:malonyl-[acyl-carrier-protein] (EC 2.3.1.41, 2.3.1.85, 2.3.1.86, 2.3.1.179, 2.3.1.180), no gene assigned.
- NADPH + H+ + 3-oxooctanoyl-acp → NADP + (R)-3-Hydroxyoctanoyl-[acyl-carrier protein] in the cytosol. (3R)-3-Hydroxyoctanoyl-[acyl-carrier-protein]:NADP+ oxidoreductase (EC 1.1.1.100, 2.3.1.85, 2.3.1.86), no gene assigned.
- (R)-3-Hydroxyoctanoyl-[acyl-carrier protein] ⇌ H2O + (2E)-Octenoyl-[acp] in the cytosol. (3R)-3-Hydroxybutanoyl-[acyl-carrier-protein] hydro-lyase (EC 2.3.1.85, 2.3.1.86, 4.2.1.58, 4.2.1.59, 4.2.1.61), no gene assigned.
- NADH + H+ + (2E)-Octenoyl-[acp] → NAD + Octanoyl-ACP in the cytosol. Octanoyl-[acyl-carrier protein]:malonyl-CoA (EC 1.3.1.9, 2.3.1.86), no gene assigned.
- H2O + Octanoyl-ACP → H+ + octanoate + ACP in the cytosol. fatty-acyl-ACP hydrolase (EC 3.1.2.14, 3.1.2.-), no gene assigned.
- H+ + Malonyl-acyl-carrierprotein- + Acetyl-ACP → CO2 + Acetoacetyl-ACP + ACP in the cytosol. Acyl-[acyl-carrier-protein]:malonyl-[acyl-carrier-protein] (EC 2.3.1.41, 2.3.1.85, 2.3.1.86, 2.3.1.179, 2.3.1.180), no gene assigned.
- NADP + (R)-3-Hydroxybutanoyl-[acyl-carrier protein] ⇌ NADPH + H+ + Acetoacetyl-ACP in the cytosol. (3R)-3-Hydroxybutanoyl-[acyl-carrier protein]:NADP+ oxidoreductase (EC 1.1.1.100, 2.3.1.85, 2.3.1.86), no gene assigned.
- ATP + CoA + H+ + Palmitate → PPi + AMP + Palmitoyl-CoA in the cytosol. Palmitate:CoA ligase (AMP-forming) (EC 6.2.1.3), no gene assigned.
- (R)-3-Hydroxybutanoyl-[acyl-carrier protein] ⇌ H2O + But-2-enoyl-[acyl-carrier protein] in the cytosol. (3R)-3-Hydroxybutanoyl-[acyl-carrier-protein] hydro-lyase (EC 4.2.1.58), no gene assigned.
- NADH + H+ + But-2-enoyl-[acyl-carrier protein] → NAD + Butyryl-ACP in the cytosol. Butyryl-[acyl-carrier protein]:malonyl-CoA (EC 1.3.1.9, 2.3.1.86), no gene assigned.
- NADPH + H+ + 3-Oxostearoyl-[acp] → NADP + 3-Hydroxystearoyl-[acp] in the cytosol. 3oxoacyl-acp reductase (c18:0) (EC 1.1.1.100), no gene assigned.
- H2O + (2E)-Octadecenoyl-[acp] → 3-Hydroxystearoyl-[acp] in the cytosol. 3hydroxyacyl-acp dehydratase (c18:0) (EC 4.2.1.-), no gene assigned.
- NADH + H+ + (2E)-Octadecenoyl-[acp] → NAD + Stearoyl-[acyl-carrier protein] in the cytosol. rxn07579 (EC 1.3.1.-), no gene assigned.

Subsystem: Fatty acid biosynthesis